Glyoxylate cycle in Paracidovorax anthurii

Class: Carbohydrate metabolism. Proteins placed by automatic annotation (unreviewed entries).

Sub-pathway: (S)-malate from isocitrate
Step 2 of 2: malate synthase (EC 2.3.3.9). Genes: glcB (AX018_105719, A0A328YZK8)
  glyoxylate + acetyl-CoA + H2O = (S)-malate + CoA + H(+) [RHEA:18181]
